Pathway: Quorum sensing - Desulfosarcina variabilis
KEGG pathway dvr02024
Organism: Desulfosarcina variabilis (Prokaryotes > Bacteria > Thermodesulfobacteriota > Desulfosarcina)
Projected from a reference pathway through KEGG orthologs, so not all of it need apply to this organism.
Only part of this genome's gene assignments is listed here.
Class: Cellular Processes > Cellular community - prokaryotes

Genes
* Dvar_61890: LcfA2: long-chain-fatty-acid--CoA ligase [K01897; EC 6.2.1.3]
* Dvar_76000: FadD9: long-chain-fatty-acid--CoA ligase [K01897; EC 6.2.1.3]
* Dvar_40370: LivF3: high-affinity branched-chain amino acid transport ATP-binding protein [K01996]
* Dvar_59590: LivH5: high-affinity branched-chain amino acid transport system, permease protein [K01997]
* Dvar_65130: LivH6: predicted high-affinity branched-chain amino acid transport system, permease protein [K01997]
* Dvar_06980: extracellular ligand-binding receptor [K01999]
* Dvar_07000: putative amino acid ABC transporter, substrate-binding protein [K01999]
* Dvar_18580: extracellular ligand-binding receptor [K01999]
* Dvar_25550: putative ABC transporter, periplasmic binding protein [K01999]
* Dvar_35280: putative ABC transporter, substrate-binding protein [K01999]
* Dvar_59480: extracellular ligand-binding receptor [K01999]
* Dvar_59580: LivJ3: predicted Leu/Ile/Val-binding protein [K01999]
* Dvar_75970: branched-chain amino acid ABC transporter, periplasmic binding protein [K01999]
* Dvar_50520: peptide ABC transporter, ATP-binding protein [K02031]
* Dvar_60840: oligopeptide/dipeptide ABC transporter, ATP-binding protein [K02031]
* Dvar_66080: DppD: dipeptide ABC transporter, ATP binding protein [K02031]
* Dvar_19430: SecE: predicted preprotein translocase, subunit E [K03073]
* Dvar_01050: OxaA: inner membrane protein [K03217]
* Dvar_60830: oligopeptide/dipeptide ABC transporter, ATP-binding protein [K10823]
* Dvar_22020: peptidase S8/S53 domain protein [K14645; EC 3.4.21.-]
